Glycosphingolipid biosynthesis - globo and isoglobo series - Argentina anserina (silverweed cinquefoil)
KEGG pathway aans00603
Organism: Argentina anserina (silverweed cinquefoil) (Eukaryotes > Plants > Eudicots > Rose family)
The steps and any description are KEGG's general ones. This genome's genes are matched to them by orthology.
Only part of this genome's gene assignments is listed here.
Class: Metabolism > Glycan biosynthesis and metabolism

Reactions
* Lactosylceramide => Globotriaosylceramide. UDP-D-galactose + Lactosylceramide <=> UDP + Globotriaosylceramide (R05960, EC 2.4.1.228). Catalysed by lactosylceramide 4-alpha-galactosyltransferase: 126788009, 126798031.
* Globotriaosylceramide => Lactosylceramide. H2O + Globotriaosylceramide <=> D-Galactose + Lactosylceramide (R05961, EC 3.2.1.22). Catalysed by alpha-galactosidase: 126785069, 126792585.
* Globoside => Globotriaosylceramide. H2O + Globoside <=> N-Acetyl-D-galactosamine + Globotriaosylceramide (R05963, EC 3.2.1.52). Catalysed by hexosaminidase: 126794807, 126801620.
* Globoside => IV4-alpha-Gal-Gb4Cer. UDP-D-galactose + Globoside <=> UDP + IV4-alpha-Gal-Gb4Cer (R11376, EC 2.4.1.228). Catalysed by lactosylceramide 4-alpha-galactosyltransferase: 126788009, 126798031.
* NORint => NOR2 antigen. UDP-D-galactose + NORint <=> UDP + NOR2 antigen (R11377, EC 2.4.1.228). Catalysed by lactosylceramide 4-alpha-galactosyltransferase: 126788009, 126798031.
